Pentose phosphate pathway in Pandoraea bronchicola

Class: Carbohydrate degradation. Proteins placed by automatic annotation (unreviewed entries).

Sub-pathway: D-ribose 5-phosphate from D-ribulose 5-phosphate (non-oxidative stage)
Step 1 of 1: ribose-5-phosphate isomerase (EC 5.3.1.6). Genes: rpiA (PBR20603_03466, A0A5E5BV73)
  aldehydo-D-ribose 5-phosphate = D-ribulose 5-phosphate [RHEA:14657]

Sub-pathway: D-glyceraldehyde 3-phosphate and beta-D-fructose 6-phosphate from D-ribose 5-phosphate and D-xylulose 5-phosphate (non-oxidative stage)
Step 2 of 3: transaldolase (EC 2.2.1.2). Genes: tal (PBR20603_03465, A0A5E5BYS4)
  D-sedoheptulose 7-phosphate + D-glyceraldehyde 3-phosphate = D-erythrose 4-phosphate + beta-D-fructose 6-phosphate [RHEA:17053]

Sub-pathway: D-ribulose 5-phosphate from D-glucose 6-phosphate (oxidative stage)
Step 1 of 3: glucose-6-phosphate dehydrogenase (NADP(+)) (EC 1.1.1.49); glucose-6-phosphate dehydrogenase [NAD(P)(+)] (EC 1.1.1.363). Genes: zwf (PBR20603_02144, A0A5E5BSZ6)
  D-glucose 6-phosphate + NADP(+) = 6-phospho-D-glucono-1,5-lactone + NADPH + H(+) [RHEA:15841]
Step 2 of 3: 6-phosphogluconolactonase (EC 3.1.1.31). Genes: pgl (PBR20603_02143, A0A5E5BRE0)
  6-phospho-D-glucono-1,5-lactone + H2O = 6-phospho-D-gluconate + H(+) [RHEA:12556]
